A KEGG organism pathway
Organism: Scophthalmus maximus (turbot) (Eukaryotes > Animals > Fishes > other Teleostei)
Derived from the reference map by orthology, which does not show that the pathway is active here.

[Reaction sequence 1]
1) D-Galactose <=> alpha-D-Galactose (R10619, EC 5.1.3.3). Catalysed by aldose 1-epimerase: galm (118283494).
2) alpha-D-Galactose => alpha-D-Galactose 1-phosphate. ATP + alpha-D-Galactose <=> ADP + alpha-D-Galactose 1-phosphate (R01092, EC 2.7.1.6). Catalysed by galactokinase: galk1 (118287862).
3) alpha-D-Galactose 1-phosphate + UDP-glucose <=> UDP-alpha-D-galactose + D-Glucose 1-phosphate. UDP-glucose + alpha-D-Galactose 1-phosphate <=> D-Glucose 1-phosphate + UDP-alpha-D-galactose (R00955, EC 2.7.7.12). Catalysed by UDPglucose--hexose-1-phosphate uridylyltransferase: galt (118285173).
4) UDP-alpha-D-galactose <=> UDP-glucose. UDP-glucose <=> UDP-alpha-D-galactose (R00291, EC 5.1.3.2). Catalysed by UDP-glucose 4-epimerase: gale (118286613).

[Further reactions]
  D-Galactose <=> Galactitol. D-Galactose + NADH + H+ <=> Galactitol + NAD+ (R01093, EC 1.1.1.21). Catalysed by aldehyde reductase: 118285902, 118285910.
  D-Tagatose 6-phosphate <=> D-Tagatose 1,6-bisphosphate. D-Tagatose 6-phosphate + ATP <=> D-Tagatose 1,6-bisphosphate + ADP (R03236, EC 2.7.1.11). Catalysed by 6-phosphofructokinase 1: pfkla (118282489), pfkpa (118291136), pfkmb (118309995), 118311281, pfkma (118316220).
  D-Tagatose 6-phosphate <=> D-Tagatose 1,6-bisphosphate. CTP + D-Tagatose 6-phosphate <=> CDP + D-Tagatose 1,6-bisphosphate (R03237, EC 2.7.1.11). Catalysed by 6-phosphofructokinase 1: pfkla, pfkpa, pfkmb, 118311281, pfkma.
  D-Tagatose 6-phosphate <=> D-Tagatose 1,6-bisphosphate. UTP + D-Tagatose 6-phosphate <=> UDP + D-Tagatose 1,6-bisphosphate (R03238, EC 2.7.1.11). Catalysed by 6-phosphofructokinase 1: pfkla, pfkpa, pfkmb, 118311281, pfkma.
  D-Tagatose 6-phosphate <=> D-Tagatose 1,6-bisphosphate. ITP + D-Tagatose 6-phosphate <=> IDP + D-Tagatose 1,6-bisphosphate (R03239, EC 2.7.1.11). Catalysed by 6-phosphofructokinase 1: pfkla, pfkpa, pfkmb, 118311281, pfkma.
  D-Galactose <=> Galactitol. D-Galactose + NADPH + H+ <=> Galactitol + NADP+ (R01095, EC 1.1.1.21). Catalysed by aldehyde reductase: 118285902, 118285910.
  UDP-alpha-D-galactose => Lactose. UDP-alpha-D-galactose + D-Glucose <=> UDP + Lactose (R00503, EC 2.4.1.22). Catalysed by beta-1,4-galactosyltransferase 1: b4galt1l (118320057); beta-1,4-galactosyltransferase 2: b4galt2 (118310927).
  Lactose => alpha-D-Glucose + D-Galactose. Lactose + H2O <=> alpha-D-Glucose + D-Galactose (R01678, EC 3.2.1.108, 3.2.1.23). Catalysed by lactase-phlorizin hydrolase: 118283141, 118283173; beta-galactosidase: glb1 (118312046).
  alpha-D-Glucose <=> alpha-D-Glucose 6-phosphate. ATP + alpha-D-Glucose <=> ADP + alpha-D-Glucose 6-phosphate (R01786, EC 2.7.1.1, 2.7.1.2). Catalysed by hexokinase: 118300759, 118302225, 118302227, 118311964, hk2 (118313939); glucokinase: gck (118313627).
  alpha-D-Glucose 6-phosphate <=> alpha-D-Glucose. alpha-D-Glucose 6-phosphate + H2O <=> alpha-D-Glucose + Orthophosphate (R01788, EC 3.1.3.9). Catalysed by glucose-6-phosphatase: 118283014, g6pc3 (118287317), g6pc1a.1 (118287903), g6pc1a.2 (118287904).
  alpha-D-Galactosyl-(1->3)-1D-myo-inositol <=> D-Galactose + myo-Inositol. alpha-D-Galactosyl-(1->3)-1D-myo-inositol + H2O <=> myo-Inositol + D-Galactose (R01194, EC 3.2.1.22). Catalysed by alpha-galactosidase: gla (118319379).
  Raffinose => Sucrose. Raffinose + H2O <=> D-Galactose + Sucrose (R01103, EC 3.2.1.22). Catalysed by alpha-galactosidase: gla.
  Sucrose => D-Glucose + D-Fructose. Sucrose + H2O <=> D-Fructose + D-Glucose (R00801, EC 3.2.1.20). Catalysed by maltase-glucoamylase: si (118299649); lysosomal alpha-glucosidase: gaa (118288888), gaa2 (118312127); neutral alpha-glucosidase C: ganc (118285798).
  Melibiose => D-Galactose + D-Glucose. Melibiose + H2O <=> D-Galactose + D-Glucose (R01101, EC 3.2.1.22). Catalysed by alpha-galactosidase: gla.
  Stachyose => D-Galactose + Raffinose. Stachyose + H2O <=> Raffinose + D-Galactose (R03634, EC 3.2.1.22). Catalysed by alpha-galactosidase: gla.
  D-Gal alpha 1->6D-Gal alpha 1->6D-Glucose => Melibiose + D-Galactose. D-Gal alpha 1->6D-Gal alpha 1->6D-Glucose + H2O <=> D-Galactose + Melibiose (R05549, EC 3.2.1.22). Catalysed by alpha-galactosidase: gla.
  D-Glucose 1-phosphate <=> UDP-glucose. UTP + D-Glucose 1-phosphate <=> Diphosphate + UDP-glucose (R00289, EC 2.7.7.9). Catalysed by UTP--glucose-1-phosphate uridylyltransferase: ugp2b (118283929), 118312095.
  D-Glucose 1-phosphate <=> alpha-D-Glucose 6-phosphate (R00959, EC 5.4.2.2). Catalysed by phosphoglucomutase: 118311354, pgm1 (118317841); phosphoglucomutase / phosphopentomutase: pgm2 (118312053).
  3-beta-D-Galactosyl-sn-glycerol <=> Glycerol + D-Galactose. 3-beta-D-Galactosyl-sn-glycerol + H2O <=> D-Galactose + Glycerol (R01104, EC 3.2.1.22). Catalysed by alpha-galactosidase: gla.
  Epimelibiose <=> D-Mannose + D-Galactose. Epimelibiose + H2O <=> D-Mannose + D-Galactose (R01329, EC 3.2.1.22). Catalysed by alpha-galactosidase: gla.
  Melibiitol <=> D-Sorbitol + D-Galactose. Melibiitol + H2O <=> D-Sorbitol + D-Galactose (R02926, EC 3.2.1.22). Catalysed by alpha-galactosidase: gla.

This pathway is Galactose metabolism - Scophthalmus maximus (turbot).
KEGG pathway smau00052
Class: Metabolism > Carbohydrate metabolism

[Modules complete in this genome]
  Galactose degradation, Leloir pathway, galactose => alpha-D-glucose-1P (M00632)
  UDP-Gal biosynthesis, Gal => UDP-Gal (M00554)
